4 hydroxyphenylacetate catabolism in Brevibacillus massiliensis
Subsystem of EMBL GEMs Brevibacillus massiliensis, a genome-scale metabolic model of Brevibacillus massiliensis. It holds 8 reactions and 7 genes.
The model file names no subsystems; reactions are grouped by the subsystem or pathway that their identifiers have in BiGG, VMH, KEGG or MetaCyc, so a group may be only a fragment of its pathway.

reaction | equation | compartment | EC | gene rule | PMID
4 hydroxyphenylacetate 3 monooxygenase FADH2 | FADH2 + O2 + 4-Hydroxyphenylacetate => FAD + H2O + 3-4-Dihydroxyphenylacetate | cytosol | 1.14.14.9 | WP_019123070.1 | -
3 4 dihydroxyphenylacetate 2 3 dioxygenase | O2 + 3-4-Dihydroxyphenylacetate => H+ + 2-Hydroxy-5-carboxymethylmuconate-Semialdehyde | cytosol | 1.13.11.15 | - | -
4 carboxy 2 hydroxymuconate 6 semialdehyde dehydrogenase | H2O + NAD+ + 2-Hydroxy-5-carboxymethylmuconate-Semialdehyde => 2 H+ + NADH + 5-Carboxymethyl-2-hydroxymuconate | cytosol | 1.2.1.60 | WP_019122771.1 | -
5 carboxymethyl 2 hydroxymuconate delta isomerase | 5-Carboxymethyl-2-hydroxymuconate => 5-Carboxy-2-oxohept-3-enedioate | cytosol | 5.3.3.10 | - | -
5 carboxy 2 oxohept 3 enedioate decarboxylation | H+ + 5-Carboxy-2-oxohept-3-enedioate => CO2 + 2-Hydroxyhepta-2-4-dienedioate | cytosol | - | WP_019119727.1 or WP_019122008.1 | -
2hh24dd hydratase | H2O + 2-Hydroxyhepta-2-4-dienedioate => 4-Hydroxy-2-ketopimelate | cytosol | - | WP_019120972.1 | -
4h2kpi Lyase | 4-Hydroxy-2-ketopimelate => Pyruvate + Succinic semialdehyde | cytosol | 4.1.2.52 | WP_019122587.1 | -
4 hydroxyphenylacetate 3 monooxygenase nadh | H+ + NADH + O2 + 4-Hydroxyphenylacetate => H2O + NAD+ + 3-4-Dihydroxyphenylacetate | cytosol | 1.14.14.9 | WP_019119062.1 or WP_019123070.1 or (WP_019119062.1 and WP_019123070.1) | -

Genes: WP_019120972.1, WP_019122587.1, WP_019123070.1, WP_019122771.1, WP_019119062.1, WP_019119727.1, WP_019122008.1